Cysteine and methionine metabolism - Chondrinema litorale
KEGG pathway clit00270
Organism: Chondrinema litorale (Prokaryotes > Bacteria > Bacteroidota > Chondrinema)
The steps and any description are KEGG's general ones. This genome's genes are matched to them by orthology.
Class: Metabolism > Amino acid metabolism

Cysteine and methionine are sulfur-containing amino acids. Cysteine is synthesized from serine through different pathways in different organism groups. In bacteria and plants, cysteine is converted from serine (via acetylserine) by transfer of hydrogen sulfide. In animals, methionine-derived homocysteine is used as sulfur source and its condensation product with serine (cystathionine) is converted to cysteine. Cysteine is metabolized to pyruvate in multiple routes. Methionine is an essential amino acid, which animals cannot synthesize. In bacteria and plants, methionine is synthesized from aspartate. S-Adenosylmethionine (SAM), synthesized from methionine and ATP, is a methyl group donor in many important transfer reactions including DNA methylation for regulation of gene expression. SAM may also be used to regenerate methionine in the methionine salvage pathway.

Cysteine biosynthesis, serine => cysteine (module M00021, complete in this genome)
(1) L-Serine <=> O-Acetyl-L-serine. L-Serine + Acetyl-CoA <=> O-Acetyl-L-serine + CoA (R00586, EC 2.3.1.30). Catalysed by serine O-acetyltransferase: OQ292_32795.
(2) O-Acetyl-L-serine + Hydrogen sulfide => L-Cysteine. O-Acetyl-L-serine + Hydrogen sulfide <=> L-Cysteine + Acetate (R00897, EC 2.5.1.47). Catalysed by cysteine synthase: OQ292_24585.

Methionine biosynthesis, aspartate => homoserine => methionine (module M00017, partly present)
(1) L-Aspartate => 4-Phospho-L-aspartate. ATP + L-Aspartate <=> ADP + 4-Phospho-L-aspartate (R00480, EC 2.7.2.4). Catalysed by aspartate kinase: OQ292_18615; bifunctional aspartokinase / homoserine dehydrogenase 1: thrA (OQ292_01740).
(2) 4-Phospho-L-aspartate => L-Aspartate 4-semialdehyde. L-Aspartate 4-semialdehyde + Orthophosphate + NADP+ <=> 4-Phospho-L-aspartate + NADPH + H+ (R02291, EC 1.2.1.11). Catalysed by aspartate-semialdehyde dehydrogenase: OQ292_11170.
(3) L-Aspartate 4-semialdehyde <=> L-Homoserine. L-Homoserine + NAD+ <=> L-Aspartate 4-semialdehyde + NADH + H+ (R01773, EC 1.1.1.3). Catalysed by homoserine dehydrogenase: OQ292_12050; bifunctional aspartokinase / homoserine dehydrogenase 1: thrA. Alternatively: L-Homoserine + NADP+ <=> L-Aspartate 4-semialdehyde + NADPH + H+ (R01775, EC 1.1.1.3). Catalysed by homoserine dehydrogenase: OQ292_12050; bifunctional aspartokinase / homoserine dehydrogenase 1: thrA.
(4) L-Homoserine <=> O-Succinyl-L-homoserine. Succinyl-CoA + L-Homoserine <=> CoA + O-Succinyl-L-homoserine (R01777, EC 2.3.1.46). Catalysed by homoserine O-acetyltransferase/O-succinyltransferase: metX (OQ292_12055).
(5) O-Succinyl-L-homoserine => L-Cystathionine. O-Succinyl-L-homoserine + L-Cysteine <=> L-Cystathionine + Succinate (R03260, EC 2.5.1.48). Catalysed by cystathionine gamma-synthase: OQ292_35650.
(6) From the product of step 3: L-Homoserine => O-Phospho-L-homoserine. ATP + L-Homoserine <=> ADP + O-Phospho-L-homoserine (R01771, EC 2.7.1.39). Catalysed by homoserine kinase: OQ292_04585.
(7) O-Phospho-L-homoserine => L-Cystathionine. Reaction R13363. No gene is listed for this step.
(8) L-Cystathionine => L-Homocysteine. L-Cystathionine + H2O <=> L-Homocysteine + Ammonia + Pyruvate (R01286, EC 4.4.1.13). Catalysed by cysteine-S-conjugate beta-lyase: OQ292_10525, OQ292_12945; cysteine-S-conjugate beta-lyase: OQ292_24260.
(9) L-Homocysteine => L-Methionine. Reaction R00946 or R04405. No gene is listed for this step.

Methionine degradation (module M00035, partly present)
(1) L-Methionine => S-Adenosyl-L-methionine. Orthophosphate + Diphosphate + S-Adenosyl-L-methionine <=> ATP + L-Methionine + H2O (R00177, EC 2.5.1.6). Catalysed by S-adenosylmethionine synthetase: metK (OQ292_07885).
(2) S-Adenosyl-L-methionine => S-Adenosyl-L-homocysteine. Reaction R04858. No gene is listed for this step.
(3) S-Adenosyl-L-homocysteine => L-Homocysteine. S-Adenosyl-L-homocysteine + H2O <=> Adenosine + L-Homocysteine (R00192, EC 3.13.2.1). Catalysed by adenosylhomocysteinase: ahcY (OQ292_02090).
(4) L-Serine + L-Homocysteine => L-Cystathionine. L-Serine + L-Homocysteine <=> L-Cystathionine + H2O (R01290, EC 4.2.1.22). Catalysed by cystathionine beta-synthase: OQ292_13155.

Further reactions
- S-Adenosylmethioninamine => 5'-Methylthioadenosine. S-Adenosylmethioninamine + Putrescine <=> 5'-Methylthioadenosine + Spermidine (R01920, EC 2.5.1.16). Catalysed by spermidine synthase: OQ292_11675, OQ292_13780, speD (OQ292_14360).
- Methanethiol => L-Methionine. O-Acetyl-L-homoserine + Methanethiol <=> L-Methionine + Acetate (R00651, EC 2.5.1.49). Catalysed by O-acetylhomoserine (thiol)-lyase: OQ292_12060, OQ292_27770.
- L-Homoserine => O-Acetyl-L-homoserine. Acetyl-CoA + L-Homoserine <=> CoA + O-Acetyl-L-homoserine (R01776, EC 2.3.1.31). Catalysed by homoserine O-acetyltransferase/O-succinyltransferase: metX.
- O-Acetyl-L-homoserine => L-Homocysteine. O-Acetyl-L-homoserine + Hydrogen sulfide <=> L-Homocysteine + Acetate (R01287, EC 2.5.1.49). Catalysed by O-acetylhomoserine (thiol)-lyase: OQ292_12060, OQ292_27770.
- O-Acetyl-L-homoserine => L-Homocysteine. O-Acetyl-L-homoserine + Thiosulfate + Thioredoxin + H+ <=> L-Homocysteine + Sulfite + Thioredoxin disulfide + Acetate (R02026). Catalysed by cystathionine gamma-synthase: OQ292_35650; O-acetylhomoserine (thiol)-lyase: OQ292_12060, OQ292_27770.
- O-Acetyl-L-homoserine => L-Cystathionine. O-Acetyl-L-homoserine + L-Cysteine <=> L-Cystathionine + Acetate (R03217, EC 2.5.1.48). Catalysed by cystathionine gamma-synthase: OQ292_35650.
- O-Succinyl-L-homoserine => 2-Oxobutanoate. O-Succinyl-L-homoserine + H2O <=> 2-Oxobutanoate + Succinate + Ammonia (R00999, EC 2.5.1.48). Catalysed by cystathionine gamma-synthase: OQ292_35650.
- 2-Oxobutanoate <=> (S)-2-Aminobutanoate. (S)-2-Aminobutanoate + 2-Oxoglutarate <=> 2-Oxobutanoate + L-Glutamate (R10991, EC 2.6.1.42). Catalysed by branched-chain amino acid aminotransferase: OQ292_01470, OQ292_03310, OQ292_05835, OQ292_13775, OQ292_35955.
- O-Succinyl-L-homoserine => L-Homocysteine. O-Succinyl-L-homoserine + Hydrogen sulfide <=> L-Homocysteine + Succinate (R01288, EC 2.5.1.48, 2.5.1.-). Catalysed by cystathionine gamma-synthase: OQ292_35650; O-succinylhomoserine sulfhydrylase: OQ292_15280.
- L-Cysteine <=> Pyruvate. L-Cysteine + H2O <=> Hydrogen sulfide + Pyruvate + Ammonia (R00782, EC 4.4.1.13). Catalysed by cysteine-S-conjugate beta-lyase: OQ292_10525, OQ292_12945; cysteine-S-conjugate beta-lyase: OQ292_24260.
- 3-Sulfino-L-alanine => 3-Sulfinylpyruvate. 3-Sulfino-L-alanine + 2-Oxoglutarate <=> 3-Sulfinylpyruvate + L-Glutamate (R02619, EC 2.6.1.1). Catalysed by aspartate aminotransferase: OQ292_18300.
- Mercaptopyruvate => Pyruvate. Mercaptopyruvate + Thioredoxin <=> Hydrogen sulfide + Pyruvate + Thioredoxin disulfide (R03105, EC 2.8.1.2). Catalysed by thiosulfate/3-mercaptopyruvate sulfurtransferase: OQ292_36385.
- L-Cysteine <=> Mercaptopyruvate. L-Cysteine + 2-Oxoglutarate <=> Mercaptopyruvate + Glutamate (R00896, EC 2.6.1.1). Catalysed by aspartate aminotransferase: OQ292_18300.
- L-Cysteate <=> 3-Sulfopyruvate. L-Cysteate + 2-Oxoglutarate <=> 3-Sulfopyruvate + L-Glutamate (R02433, EC 2.6.1.1). Catalysed by aspartate aminotransferase: OQ292_18300.
- L-Cystine => Thiocysteine. L-Cystine + H2O <=> Pyruvate + Ammonia + Thiocysteine (R02408, EC 4.4.1.13). Catalysed by cysteine-S-conjugate beta-lyase: OQ292_10525, OQ292_12945; cysteine-S-conjugate beta-lyase: OQ292_24260.
- L-Serine => Dehydroalanine. L-Serine <=> Dehydroalanine + H2O (R00590, EC 4.3.1.17). Catalysed by L-serine dehydratase: OQ292_11665.
- 3-Phosphonooxypyruvate <=> 3-Phospho-D-glycerate. 3-Phospho-D-glycerate + NAD+ <=> 3-Phosphonooxypyruvate + NADH + H+ (R01513, EC 1.1.1.95). Catalysed by D-3-phosphoglycerate dehydrogenase / 2-oxoglutarate reductase: OQ292_04895, serA (OQ292_17145).
- O-Phospho-L-serine => L-Cysteine. O-Phospho-L-serine + Hydrogen sulfide <=> L-Cysteine + Orthophosphate (R07274, EC 2.5.1.47). Catalysed by cysteine synthase: OQ292_24585.
- O-Acetyl-L-serine => S-Sulfo-L-cysteine. O-Acetyl-L-serine + Thiosulfate <=> S-Sulfo-L-cysteine + Acetate (R03132, EC 2.5.1.144). Catalysed by S-sulfo-L-cysteine synthase (O-acetyl-L-serine-dependent): cysM (OQ292_32790).
- L-Methionine S-oxide => L-Methionine. L-Methionine + Thioredoxin disulfide + H2O <=> L-Methionine S-oxide + Thioredoxin (R02025, EC 1.8.4.14). Catalysed by L-methionine (R)-S-oxide reductase: OQ292_07955.
- (2R)-3-Sulfolactate <=> 3-Sulfopyruvate. (2R)-3-Sulfolactate + NAD+ <=> 3-Sulfopyruvate + NADH + H+ (R07136, EC 1.1.1.37). Catalysed by malate dehydrogenase: mdh (OQ292_01950).

Modules complete in this genome
- Cysteine biosynthesis, serine => cysteine (M00021)
